Propanoate degradation in Variovorax gossypii

Class: Organic acid metabolism. Proteins placed by automatic annotation (unreviewed entries).

Member: aconitate hydratase (EC 4.2.1.3); 2-methylisocitrate dehydratase (EC 4.2.1.99). Genes: EJP69_12995 (A0A431TNR4)
  citrate = D-threo-isocitrate [RHEA:10336]
  (2S,3R)-3-hydroxybutane-1,2,3-tricarboxylate = 2-methyl-cis-aconitate + H2O [RHEA:17941]
